Organism: Avicennia marina
Source: MapMan bin assignment (PLAZA 5.0)

Genes assigned to this bin (1):
- MSTRG.5411

MapMan bin: Protein biosynthesis > ribosome biogenesis > large ribosomal subunit (LSU) > LSU processome > pre-60S ribosomal subunit nuclear assembly > assembly factor (NOP4)
Identifier: 17.1.2.2.1.2
Parent bin: Protein biosynthesis > ribosome biogenesis > large ribosomal subunit (LSU) > LSU processome > pre-60S ribosomal subunit nuclear assembly
